Organism: Paenibacillus monticola. Proteins placed by automatic annotation (unreviewed entries).

Member: glucuronate isomerase (EC 5.3.1.12). Genes: uxaC (GJB61_19190, A0A7X2H7Y2)
  D-glucuronate = D-fructuronate [RHEA:13049]
  aldehydo-D-galacturonate = keto-D-tagaturonate [RHEA:27702]
Member: mannonate dehydratase (EC 4.2.1.8). Genes: uxuA (GJB61_10855, A0A7X2H659), uxuA (GJB61_22515, A0A7X2H993)
  D-mannonate = 2-dehydro-3-deoxy-D-gluconate + H2O [RHEA:20097]
Member: glucuronate isomerase (EC 5.3.1.12). Genes: uxaC (GJB61_22525, A0A7X2L3C5)
  aldehydo-D-galacturonate = keto-D-tagaturonate [RHEA:27702]
  D-glucuronate = D-fructuronate [RHEA:13049]

Pathway: pentose and glucuronate interconversion (carbohydrate metabolism) in Paenibacillus monticola.
